EMBL GEMs Corynebacterium kutscheri DSM 20755: Threonine and Lysine Metabolism
Organism: Corynebacterium kutscheri DSM 20755
12 reactions and 14 genes.
The model file names no subsystems; reactions are grouped by the subsystem or pathway that their identifiers have in BiGG, VMH, KEGG or MetaCyc, so a group may be only a fragment of its pathway.

1. Aspartate kinase, EC 2.7.2.4
   L-Aspartate + ATP <-> 4-Phospho-L-aspartate + ADP  (cytosol)
   Genes: WP_046438430.1

2. Aspartate-semialdehyde dehydrogenase, EC 1.2.1.11
   L-Aspartate 4-semialdehyde + NADP+ + Phosphate <-> 4-Phospho-L-aspartate + H+ + NADPH  (cytosol)
   Genes: WP_046438433.1

3. Homoserine dehydrogenase (NADPH), EC 1.1.1.3
   L-Homoserine + NADP+ <-> L-Aspartate 4-semialdehyde + H+ + NADPH  (cytosol)
   Genes: WP_046440033.1

4. Dihydrodipicolinate synthase
   L-Aspartate 4-semialdehyde + Pyruvate -> 2,3-Dihydrodipicolinate + H+ + 2 H2O  (cytosol)
   Genes: WP_046438979.1 or WP_046440510.1 or WP_046441299.1

5. Dihydrodipicolinate reductase (NADPH), EC 1.3.1.26
   2,3-Dihydrodipicolinate + H+ + NADPH -> NADP+ + 2,3,4,5-Tetrahydrodipicolinate  (cytosol)
   Genes: WP_046439712.1

6. Tetrahydrodipicolinate succinylase, EC 2.3.1.117
   H2O + Succinyl-CoA + 2,3,4,5-Tetrahydrodipicolinate -> CoA + N-Succinyl-2-L-amino-6-oxoheptanedioate  (cytosol)
   Genes: WP_046440122.1

7. Succinyldiaminopimelate transaminase, EC 2.6.1.17
   2-Oxoglutarate + N-Succinyl-LL-2,6-diaminoheptanedioate <-> L-Glutamate + N-Succinyl-2-L-amino-6-oxoheptanedioate  (cytosol)
   Genes: WP_046440126.1

8. Homoserine kinase, EC 2.7.1.39
   ATP + L-Homoserine -> ADP + H+ + O-Phospho-L-homoserine  (cytosol)
   Genes: WP_046440031.1

9. Threonine synthase, EC 4.2.3.1
   H2O + O-Phospho-L-homoserine -> Phosphate + L-Threonine  (cytosol)
   Genes: WP_046439090.1

10. Succinyl-diaminopimelate desuccinylase, EC 3.5.1.18
   H2O + N-Succinyl-LL-2,6-diaminoheptanedioate -> LL-2,6-Diaminoheptanedioate + Succinate  (cytosol)
   Genes: WP_046441377.1

11. Diaminopimelate epimerase, EC 5.1.1.7
   LL-2,6-Diaminoheptanedioate <-> Meso-2,6-Diaminoheptanedioate  (cytosol)
   Genes: WP_046439673.1

12. Diaminopimelate decarboxylase, EC 4.1.1.20
   Meso-2,6-Diaminoheptanedioate + H+ -> CO2 + L-Lysine  (cytosol)
   Genes: WP_046440035.1

Genes: WP_046438433.1, WP_046438430.1, WP_046440035.1, WP_046439673.1, WP_046439712.1, WP_046438979.1, WP_046440510.1, WP_046441299.1, WP_046440033.1, WP_046440031.1, WP_046441377.1, WP_046440126.1, WP_046440122.1, WP_046439090.1